Organism: Capsicum annuum
Source: MapMan bin assignment (PLAZA 5.0)

Genes assigned to this bin (2):
- CAN.G1079.6
- CAN.G335.7

MapMan bin: RNA processing > RNA modification > mRNA methylation > adenosine N6-methylation > adenosine N6-methyltransferase complex > component MTA
Identifier: 16.5.8.1.1.1
Parent bin: RNA processing > RNA modification > mRNA methylation > adenosine N6-methylation > adenosine N6-methyltransferase complex
